D-galactose degradation I (Leloir pathway)

Organism: Zea mays CML69
Source: MaizeGDB_E2P2_CML69 E2P2 pathway table (computationally predicted pathway/genome database)

Reaction steps:
1. UDP-α-D-galactose <=> UDP-α-D-glucose (EC 5.1.3.2; UDPGLUCEPIM-RXN)
   enzyme: UDP-glucose 4-epimerase, encoded by Zm00020ab017300, Zm00020ab043380, Zm00020ab098830, Zm00020ab145320, Zm00020ab314280, Zm00020ab323780
   follows step 4
2. β-D-galactopyranose => α-D-galactopyranose (EC 5.1.3.3; ALDOSE1EPIM-RXN)
   enzyme: aldose 1-epimerase, encoded by Zm00020ab018720, Zm00020ab064920, Zm00020ab081830, Zm00020ab081840, Zm00020ab081860, Zm00020ab222800, Zm00020ab248240, Zm00020ab430900, Zm00020ab431170
3. α-D-galactopyranose + ATP => H+ + α-D-galactose 1-phosphate + ADP (EC 2.7.1.6; GALACTOKIN-RXN)
   enzyme: galactokinase, encoded by Zm00020ab064030
4. UDP-α-D-glucose + α-D-galactose 1-phosphate => UDP-α-D-galactose + α-D-glucopyranose 1-phosphate (EC 2.7.7.12; GALACTURIDYLYLTRANS-RXN)
   no enzyme is linked to this step in the database
   follows step 1
5. α-D-glucopyranose 1-phosphate <=> D-glucopyranose 6-phosphate (EC 5.4.2.2; PHOSPHOGLUCMUT-RXN)
   enzyme: phosphoglucomutase (alpha-D-glucose-1,6-bisphosphate-dependent), encoded by Zm00020ab055600, Zm00020ab161490, Zm00020ab219220, Zm00020ab262810, Zm00020ab310480, Zm00020ab312970

Genes (22): Zm00020ab017300, Zm00020ab043380, Zm00020ab098830, Zm00020ab145320, Zm00020ab314280, Zm00020ab323780, Zm00020ab018720, Zm00020ab064920, Zm00020ab081830, Zm00020ab081840, Zm00020ab081860, Zm00020ab222800, Zm00020ab248240, Zm00020ab430900, Zm00020ab431170, Zm00020ab064030, Zm00020ab055600, Zm00020ab161490, Zm00020ab219220, Zm00020ab262810, Zm00020ab310480, Zm00020ab312970

Identifier: PWY-6317
Synonyms: Leloir pathway
Pathway class: Galactose Degradation
Linked pathways: β-D-galactopyranose -> lactose degradation III; α-D-glucopyranose 1-phosphate -> glucose and glucose-1-phosphate degradation; D-glucopyranose 6-phosphate -> glycolysis I (from glucose 6-phosphate)
Evidence in the reference record: experimental

Summary (from the reference record of this pathway):
Summary from MetaCyc: The enzymes of the Leloir pathway (here named galactose degradation I (Leloir pathway)) catalyze the conversion of D-galactose to the more metabolically versatile D-glucopyranose 6-phosphate. This pathway is required since galactose itself cannot be used for glycolysis directly. In most organisms five enzymes are required to catalyze this conversion: a galactose-1-epimerase, a galactokinase, a galactose-1-phosphate uridylyltransferase, a UDP-glucose 4-epimerase, and a β-phosphoglucomutase. Galactose-1-epimerase participates by producing the galactokinase substrate α-D-galactose from its β-anomer [PMID 8647345]. The only product of this pathway is β-D-glucose 6-phosphate. The other product, UDP-α-D-glucose, is consumed by galactose-1-phosphate uridylyltransferase, forming a cycle. The cycle requires an initial amount of UDP-α-D-glucose, which is produced by EC 2.7.7.9, UTP—glucose-1-phosphate uridylyltransferase. The only difference between this pathway and the one described in D-galactose degradation V (Leloir pathway) is at the end of the pathway. Here α-D-glucose 1-phosphate first mutarotates spontaneously to form β-D-glucose 1-phosphate, which is converted to β-D-glucose 6-phosphate by EC 5.4.2.6, β-phosphoglucomutase. In D-galactose degradation V (Leloir pathway) α-D-glucose 1-phosphate is converted directly to D-glucopyranose 6-phosphate by the action of EC 5.4.2.2, phosphoglucomutase (α-D-glucose-1,6-bisphosphate-dependent) or EC 5.4.2.5, phosphoglucomutase (glucose-cofactor).
